L-serine biosynthesis in Pedococcus cremeus

Class: Amino-acid biosynthesis. Proteins placed by automatic annotation (unreviewed entries).

Sub-pathway: L-serine from 3-phospho-D-glycerate
Step 1 of 3: phosphoglycerate dehydrogenase (EC 1.1.1.95); 2-oxoglutarate reductase (EC 1.1.1.399). Genes: SAMN05216199_0905 (A0A1H9R9I9)
  (2R)-3-phosphoglycerate + NAD(+) = 3-phosphooxypyruvate + NADH + H(+) [RHEA:12641]
  (R)-2-hydroxyglutarate + NAD(+) = 2-oxoglutarate + NADH + H(+) [RHEA:49612]
Step 2 of 3: phosphoserine transaminase (EC 2.6.1.52). Genes: serC (SAMN05216199_3761, A0A1H9XG71)
  O-phospho-L-serine + 2-oxoglutarate = 3-phosphooxypyruvate + L-glutamate [RHEA:14329]
  4-(phosphooxy)-L-threonine + 2-oxoglutarate = (R)-3-hydroxy-2-oxo-4-phosphooxybutanoate + L-glutamate [RHEA:16573]
Step 3 of 3: phosphoserine phosphatase (EC 3.1.3.3). Genes: SAMN05216199_3227 (A0A1H9WYP6)
  O-phospho-L-serine + H2O = L-serine + phosphate [RHEA:21208]
  O-phospho-D-serine + H2O = D-serine + phosphate [RHEA:24873]
